Organism: Halomonas eurihalina. Proteins placed by automatic annotation (unreviewed entries).

Sub-pathway: S-adenosylmethioninamine from S-adenosyl-L-methionine
Step 1 of 1: adenosylmethionine decarboxylase (EC 4.1.1.50). Genes: speD (FZZ93_07895, A0A5D9D8K7)
  S-adenosyl-L-methionine + H(+) = S-adenosyl 3-(methylsulfanyl)propylamine + CO2 [RHEA:15981]

Pathway: S-adenosylmethioninamine biosynthesis (amine and polyamine biosynthesis) in Halomonas eurihalina.
